Organism: Youngiibacter fragilis 232.1. Proteins placed by automatic annotation (unreviewed entries).

Sub-pathway: D-alanine from L-alanine
Step 1 of 1: alanine racemase (EC 5.1.1.1). Genes: T472_0214265 (V7I249)
  L-alanine = D-alanine [RHEA:20249]

Pathway: D-alanine biosynthesis (amino-acid biosynthesis) in Youngiibacter fragilis 232.1.
